LOC106313797 targets
Brassica oleracea, PlantRegMap

Product: dof zinc finger protein DOF5.6-like
Method: promoter motif matches that lie in conserved elements or pass the FunTFBS conservation filter

Targets with a functional binding site (FunTFBS) (140):
LOC106292299, LOC106292632, LOC106292900, LOC106293732, LOC106294163, LOC106294285, LOC106294863, LOC106295422, LOC106295547, LOC106295908, LOC106296094, LOC106296653, LOC106296659, LOC106296666, LOC106296669, LOC106298163, LOC106299301, LOC106300103, LOC106300387, LOC106300803, LOC106301195, LOC106301461, LOC106301519, LOC106302338, LOC106302668,
LOC106303498, LOC106303777, LOC106305027, LOC106305312, LOC106305321, LOC106305970, LOC106306057, LOC106306067, LOC106306180, LOC106307048, LOC106307100, LOC106307330, LOC106307830, LOC106308503, LOC106308717, LOC106309289, LOC106310119, LOC106310630, LOC106310744, LOC106311130, LOC106311761, LOC106311827, LOC106312408, LOC106312414, LOC106313180,
LOC106313487, LOC106313889, LOC106314184, LOC106314272, LOC106314297, LOC106315582, LOC106315622, LOC106316507, LOC106316880, LOC106317114, LOC106317668, LOC106317711, LOC106318197, LOC106318269, LOC106318299, LOC106318358, LOC106318645, LOC106318783, LOC106318906, LOC106319687, LOC106320938, LOC106322987, LOC106323644, LOC106324686, LOC106324709,
LOC106324724, LOC106325028, LOC106325414, LOC106325465, LOC106325615, LOC106325644, LOC106325902, LOC106326142, LOC106326325, LOC106326569, LOC106326935, LOC106326972, LOC106327069, LOC106327160, LOC106327177, LOC106327340, LOC106327443, LOC106328068, LOC106328589, LOC106328606, LOC106329091, LOC106329461, LOC106329465, LOC106329799, LOC106330699,
LOC106331543, LOC106331643, LOC106331685, LOC106333385, LOC106333564, LOC106333923, LOC106334324, LOC106334431, LOC106336188, LOC106336249, LOC106336830, LOC106336909, LOC106337089, LOC106337294, LOC106337423, LOC106337671, LOC106337847, LOC106338113, LOC106338258, LOC106339301, LOC106339575, LOC106339777, LOC106339787, LOC106340954, LOC106341612,
LOC106341635, LOC106341662, LOC106341825, LOC106341828, LOC106342586, LOC106343091, LOC106343151, LOC106343209, LOC106343257, LOC106343475, LOC106343511, LOC106343566, LOC106344518, LOC106345143, TRNAR-UCU

Targets with a motif in a conserved element (621):
ccmC, ccmFC, LOC106292278, LOC106292302, LOC106292588, LOC106292649, LOC106292695, LOC106292745, LOC106292792, LOC106292796, LOC106292905, LOC106292967, LOC106293103, LOC106293172, LOC106293347, LOC106293441, LOC106293704, LOC106293715, LOC106293788, LOC106294049, LOC106294321, LOC106294322, LOC106294365, LOC106294523, LOC106294670,
LOC106294739, LOC106294790, LOC106294828, LOC106294901, LOC106294917, LOC106295093, LOC106295309, LOC106295326, LOC106295402, LOC106295434, LOC106295447, LOC106295544, LOC106295592, LOC106295621, LOC106295771, LOC106295796, LOC106295849, LOC106295891, LOC106295923, LOC106295973, LOC106295986, LOC106295993, LOC106296026, LOC106296089, LOC106296122,
LOC106296126, LOC106296303, LOC106296398, LOC106296487, LOC106296552, LOC106296647, LOC106296724, LOC106296740, LOC106296843, LOC106297024, LOC106297055, LOC106297085, LOC106297490, LOC106297522, LOC106297560, LOC106298254, LOC106298337, LOC106298526, LOC106298600, LOC106298670, LOC106298765, LOC106298895, LOC106298930, LOC106299073, LOC106299123,
LOC106299151, LOC106299251, LOC106299252, LOC106299323, LOC106299489, LOC106299525, LOC106299659, LOC106299705, LOC106299707, LOC106299844, LOC106299909, LOC106299922, LOC106299947, LOC106299954, LOC106300099, LOC106300166, LOC106300281, LOC106300297, LOC106300317, LOC106300318, LOC106300356, LOC106300556, LOC106300655, LOC106300799, LOC106300884,
LOC106300993, LOC106301037, LOC106301051, LOC106301162, LOC106301178, LOC106301211, LOC106301489, LOC106301574, LOC106301789, LOC106301848, LOC106302065, LOC106302077, LOC106302121, LOC106302134, LOC106302153, LOC106302193, LOC106302268, LOC106302328, LOC106302509, LOC106302972, LOC106303503, LOC106303594, LOC106303603, LOC106303604, LOC106303700,
LOC106303751, LOC106303832, LOC106303846, LOC106304117, LOC106304134, LOC106304217, LOC106304233, LOC106304351, LOC106304569, LOC106304586, LOC106304728, LOC106304875, LOC106305229, LOC106305257, LOC106305299, LOC106305352, LOC106305435, LOC106305485, LOC106305523, LOC106305656, LOC106305730, LOC106305900, LOC106305924, LOC106305992, LOC106306073,
LOC106306221, LOC106306378, LOC106306401, LOC106306418, LOC106306490, LOC106306494, LOC106306532, LOC106306535, LOC106306569, LOC106306571, LOC106306577, LOC106306622, LOC106306642, LOC106306745, LOC106306792, LOC106306850, LOC106306885, LOC106306963, LOC106307013, LOC106307087, LOC106307135, LOC106307160, LOC106307289, LOC106307325, LOC106307530,
LOC106307592, LOC106307649, LOC106307708, LOC106307760, LOC106307833, LOC106307840, LOC106307951, LOC106308132, LOC106308137, LOC106308236, LOC106308276, LOC106308297, LOC106308309, LOC106308416, LOC106308418, LOC106308453, LOC106308565, LOC106308669, LOC106308677, LOC106309242, LOC106309459, LOC106309531, LOC106309545, LOC106309606, LOC106309608,
LOC106309619, LOC106309665, LOC106309674, LOC106309698, LOC106309700, LOC106309739, LOC106309784, LOC106309810, LOC106309872, LOC106310042, LOC106310110, LOC106310135, LOC106310171, LOC106310229, LOC106310364, LOC106310367, LOC106310393, LOC106310407, LOC106310492, LOC106310551, LOC106310555, LOC106310615, LOC106310682, LOC106310788, LOC106310896,
LOC106311026, LOC106311070, LOC106311088, LOC106311246, LOC106311315, LOC106311397, LOC106311459, LOC106311472, LOC106311489, LOC106311509, LOC106311515, LOC106311639, LOC106311661, LOC106311748, LOC106311787, LOC106311898, LOC106311917, LOC106311988, LOC106312083, LOC106312090, LOC106312129, LOC106312152, LOC106312353, LOC106312354, LOC106312381,
LOC106312421, LOC106312433, LOC106312434, LOC106312488, LOC106312490, LOC106312540, LOC106312575, LOC106312593, LOC106312619, LOC106312652, LOC106312893, LOC106312895, LOC106313014, LOC106313032, LOC106313038, LOC106313137, LOC106313186, LOC106313340, LOC106313341, LOC106313442, LOC106313493, LOC106313542, LOC106313635, LOC106313686, LOC106313721,
LOC106313780, LOC106313997, LOC106314064, LOC106314080, LOC106314089, LOC106314508, LOC106314603, LOC106314630, LOC106314960, LOC106314974, LOC106314975, LOC106314995, LOC106315344, LOC106315377, LOC106315389, LOC106315526, LOC106315577, LOC106315627, LOC106315663, LOC106315683, LOC106315812, LOC106315821, LOC106315828, LOC106315938, LOC106316238,
LOC106316243, LOC106316407, LOC106316420, LOC106316483, LOC106316492, LOC106316518, LOC106316606, LOC106316668, LOC106316682, LOC106316765, LOC106316812, LOC106316999, LOC106317075, LOC106317103, LOC106317178, LOC106317210, LOC106317213, LOC106317243, LOC106317263, LOC106317312, LOC106317349, LOC106317367, LOC106317861, LOC106317912, LOC106318123,
LOC106318274, LOC106318354, LOC106318373, LOC106318384, LOC106318399, LOC106318513, LOC106318613, LOC106318698, LOC106318717, LOC106318733, LOC106318820, LOC106318828, LOC106318893, LOC106318947, LOC106319014, LOC106319088, LOC106319147, LOC106319188, LOC106319218, LOC106319344, LOC106319404, LOC106319512, LOC106319578, LOC106319588, LOC106319677,
LOC106319703, LOC106319838, LOC106319880, LOC106320138, LOC106320140, LOC106320690, LOC106320692, LOC106320713, LOC106320891, LOC106320963, LOC106320967, LOC106321114, LOC106321268, LOC106321277, LOC106321546, LOC106321911, LOC106322451, LOC106322706, LOC106322718, LOC106322770, LOC106322792, LOC106322944, LOC106322949, LOC106323004, LOC106323035,
LOC106323122, LOC106323145, LOC106323229, LOC106323233, LOC106323393, LOC106323467, LOC106324041, LOC106324162, LOC106324446, LOC106324802, LOC106324856, LOC106324936, LOC106325000, LOC106325101, LOC106325172, LOC106325198, LOC106325288, LOC106325448, LOC106325525, LOC106325572, LOC106325697, LOC106325770, LOC106325833, LOC106325853, LOC106325896,
LOC106325899, LOC106325954, LOC106326149, LOC106326158, LOC106326241, LOC106326425, LOC106326458, LOC106326535, LOC106326642, LOC106326664, LOC106326747, LOC106326916, LOC106326944, LOC106327004, LOC106327013, LOC106327132, LOC106327148, LOC106327150, LOC106327184, LOC106327300, LOC106327302, LOC106327412, LOC106327424, LOC106327425, LOC106327460,
LOC106327541, LOC106327670, LOC106327757, LOC106327867, LOC106328016, LOC106328038, LOC106328070, LOC106328112, LOC106328114, LOC106328241, LOC106328347, LOC106328365, LOC106328398, LOC106328424, LOC106328535, LOC106328605, LOC106328803, LOC106328833, LOC106328849, LOC106328880, LOC106328884, LOC106328947, LOC106328978, LOC106329084, LOC106329700,
LOC106329838, LOC106329932, LOC106329936, LOC106330001, LOC106330069, LOC106330295, LOC106330788, LOC106330828, LOC106331110, LOC106331271, LOC106331287, LOC106331386, LOC106331472, LOC106331480, LOC106331482, LOC106331560, LOC106331648, LOC106331706, LOC106331729, LOC106331769, LOC106331800, LOC106331840, LOC106332021, LOC106332028, LOC106332066,
LOC106332078, LOC106332106, LOC106332228, LOC106332230, LOC106332307, LOC106332349, LOC106332374, LOC106332425, LOC106332848, LOC106332851, LOC106332938, LOC106332995, LOC106333008, LOC106333027, LOC106333091, LOC106333188, LOC106333306, LOC106333314, LOC106333331, LOC106333383, LOC106333404, LOC106333452, LOC106333619, LOC106333714, LOC106333864,
LOC106333938, LOC106334042, LOC106334141, LOC106334332, LOC106334576, LOC106334652, LOC106334854, LOC106334939, LOC106334960, LOC106335009, LOC106335139, LOC106335154, LOC106335235, LOC106335247, LOC106335369, LOC106335391, LOC106335392, LOC106335430, LOC106335478, LOC106335501, LOC106335550, LOC106335578, LOC106335699, LOC106335751, LOC106335762,
LOC106335834, LOC106336008, LOC106336053, LOC106336137, LOC106336390, LOC106336453, LOC106336494, LOC106336694, LOC106336806, LOC106337048, LOC106337195, LOC106337256, LOC106337274, LOC106337296, LOC106337319, LOC106337678, LOC106337697, LOC106337716, LOC106337767, LOC106337829, LOC106338175, LOC106339161, LOC106339296, LOC106339306, LOC106339389,
LOC106339457, LOC106339462, LOC106339553, LOC106339590, LOC106339678, LOC106339683, LOC106339722, LOC106339842, LOC106339966, LOC106340205, LOC106340441, LOC106340516, LOC106340527, LOC106340549, LOC106340577, LOC106340649, LOC106340902, LOC106340928, LOC106341016, LOC106341123, LOC106341610, LOC106341741, LOC106341803, LOC106341886, LOC106341888,
LOC106341890, LOC106341937, LOC106342025, LOC106342071, LOC106342100, LOC106342133, LOC106342300, LOC106342348, LOC106342470, LOC106342776, LOC106342839, LOC106342862, LOC106342964, LOC106342974, LOC106342985, LOC106343114, LOC106343172, LOC106343226, LOC106343314, LOC106343318, LOC106343399, LOC106343520, LOC106343620, LOC106343647, LOC106343733,
LOC106343798, LOC106343882, LOC106343903, LOC106343930, LOC106343987, LOC106344094, LOC106344429, LOC106344446, LOC106344923, LOC106344982, LOC106345137, orf105, orf112, orf115b, rps12, TRNAC-GCA, TRNAF-GAA, TRNAI-AAU, TRNAN-GUU, TRNAP-AGG, TRNAW-CCA
